# RNA processing > pre-mRNA splicing > spliceosome-associated non-snRNP MOS4-associated complex (MAC) > recruitment to spliceosome

Organism: Populus trichocarpa
Source: MapMan bin assignment (PLAZA 5.0)

RNA processing > pre-mRNA splicing > spliceosome-associated non-snRNP MOS4-associated complex (MAC) > recruitment to spliceosome > arginine methyltransferase (PRMT5/CAU1) (2):
LOC7490510, Potri.006G281000

Identifier: 16.2.5.3
Parent bin: RNA processing > pre-mRNA splicing > spliceosome-associated non-snRNP MOS4-associated complex (MAC)
Child terms with annotated genes: RNA processing > pre-mRNA splicing > spliceosome-associated non-snRNP MOS4-associated complex (MAC) > recruitment to spliceosome > arginine methyltransferase (PRMT5/CAU1) (2)
